AGORA2 Alloprevotella tannerae ATCC 51259: Pentose phosphate pathway
Organism: Alloprevotella tannerae ATCC 51259
12 reactions and 20 genes.

1. Deoxyribokinase, EC 2.7.1.15
   ATP + 2-deoxy-D-ribose => 2-deoxy-D-ribose 5-phosphate(2-) + ADP + H+  (cytosol)
   Genes: g.2651.peg.121 or g.2651.peg.3445

2. 2-Deoxy-D-ribose-5-phosphate acetaldehyde-lyase, EC 4.1.2.4
   2-deoxy-D-ribose 5-phosphate(2-) <=> Acetaldehyde + Glyceraldehyde 3-phosphate  (cytosol)
   Genes: g.2651.peg.4397 or g.2651.peg.72

3. Transaldolase, EC 2.2.1.2
   Glyceraldehyde 3-phosphate + Sedoheptulose 7-phosphate <=> D-Erythrose 4-phosphate + D-Fructose 6-phosphate  (cytosol)

4. Sedoheptulose 1,7-bisphosphate D-glyceraldehyde-3-phosphate-lyase, EC 4.1.2.13
   Sedoheptulose 1,7-bisphosphate <=> Dihydroxyacetone phosphate + D-Erythrose 4-phosphate  (cytosol)
   Genes: g.2651.peg.3219 or g.2651.peg.4616

5. Transketolase, EC 2.2.1.1
   D-Erythrose 4-phosphate + D-xylulose 5-phosphate(2-) <=> D-Fructose 6-phosphate + Glyceraldehyde 3-phosphate  (cytosol)
   Genes: g.2651.peg.3541 or g.2651.peg.3424

6. Transketolase, EC 2.2.1.1
   alpha-D-Ribose 5-phosphate + D-xylulose 5-phosphate(2-) <=> Glyceraldehyde 3-phosphate + Sedoheptulose 7-phosphate  (cytosol)
   Genes: g.2651.peg.3541 or g.2651.peg.3424

7. ATPSedoheptulose 7-phosphate 1-phosphotransferase, EC 2.7.1.11
   ATP + Sedoheptulose 7-phosphate => ADP + H+ + Sedoheptulose 1,7-bisphosphate  (cytosol)
   Genes: g.2651.peg.2514 or g.2651.peg.4736

8. Phosphopentomutase, EC 5.4.2.-, 5.4.2.2, 5.4.2.7
   alpha-D-Ribose 1-phosphate <=> alpha-D-Ribose 5-phosphate  (cytosol)
   Genes: g.2651.peg.389 or g.2651.peg.1890

9. Phosphoribosylpyrophosphate Synthetase, EC 2.7.6.1
   ATP + alpha-D-Ribose 5-phosphate <=> AMP + H+ + 5-Phospho-alpha-D-ribose 1-diphosphate  (cytosol)
   Genes: g.2651.peg.3222 or g.2651.peg.1194

10. Ribose-5-Phosphate Isomerase, EC 5.3.1.6
   alpha-D-Ribose 5-phosphate <=> D-ribulose 5-phosphate(2-)  (cytosol)
   Genes: g.2651.peg.3057 or g.2651.peg.3817

11. Ribulose 5-Phosphate 3-Epimerase, EC 5.1.3.1
   D-ribulose 5-phosphate(2-) <=> D-xylulose 5-phosphate(2-)  (cytosol)
   Genes: (g.2651.peg.4257 or g.2651.peg.2441) or (g.2651.peg.1024 or g.2651.peg.4615)

12. Ribokinase, EC 2.7.1.15
   ATP + D-ribose => ADP + H+ + alpha-D-Ribose 5-phosphate  (cytosol)
   Genes: g.2651.peg.121 or g.2651.peg.3445

Genes: g.2651.peg.121, g.2651.peg.3445, g.2651.peg.4397, g.2651.peg.72, g.2651.peg.3219, g.2651.peg.4616, g.2651.peg.2514, g.2651.peg.4736, g.2651.peg.389, g.2651.peg.1890, g.2651.peg.3222, g.2651.peg.1194, g.2651.peg.4257, g.2651.peg.2441, g.2651.peg.1024, g.2651.peg.4615, g.2651.peg.3057, g.2651.peg.3817, g.2651.peg.3541, g.2651.peg.3424